S-adenosyl-L-methionine biosynthesis in Sphaerobacter thermophilus DSM 20745

Class: Amino-acid biosynthesis. Proteins placed by automatic annotation (unreviewed entries).

Sub-pathway: S-adenosyl-L-methionine from L-methionine
Step 1 of 1: methionine adenosyltransferase (EC 2.5.1.6). Genes: metK (Sthe_1122, D1C2U1)
  L-methionine + ATP + H2O = S-adenosyl-L-methionine + phosphate + diphosphate [RHEA:21080]
